# Taurine and hypotaurine metabolism - Clostridium taeniosporum
KEGG pathway ctae00430
Organism: Clostridium taeniosporum (Prokaryotes > Bacteria > Clostridia > Clostridium)
Derived from the reference map by orthology, which does not show that the pathway is active here.
Class: Metabolism > Metabolism of other amino acids

Phosphate acetyltransferase-acetate kinase pathway, acetyl-CoA => acetate (module M00579, complete in this genome):
Step 1: Acetyl-CoA <=> Acetyl phosphate. Acetyl-CoA + Orthophosphate <=> CoA + Acetyl phosphate (R00230, EC 2.3.1.8). Catalysed by phosphate acetyltransferase: BGI42_05650; putative phosphotransacetylase: BGI42_07365.
Step 2: Acetyl phosphate <=> Acetate. ATP + Acetate <=> ADP + Acetyl phosphate (R00315, EC 2.7.2.1). Catalysed by acetate kinase: BGI42_05655.

Modules complete in this genome:
- Phosphate acetyltransferase-acetate kinase pathway, acetyl-CoA => acetate (M00579)
